MapMan bin: Protein homeostasis > ubiquitin-proteasome system > ubiquitin-fold protein deconjugation > ubiquitin deconjugation > UCH deubiquitinase activities > deubiquitinase (UCH1/2)
Species: Arabidopsis thaliana
Database: MapMan bin assignment (MapMan store resource 532)
Identifier: 19.2.3.1.3.1
Parent bin: Protein homeostasis > ubiquitin-proteasome system > ubiquitin-fold protein deconjugation > ubiquitin deconjugation > UCH deubiquitinase activities

Genes assigned to this bin (2):
- UCH1 (Peptidase C12, ubiquitin carboxyl-terminal hydrolase 1)
- UCH2 (Peptidase C12, ubiquitin carboxyl-terminal hydrolase 1)
